Organism: Cardamine hirsuta
Source: MapMan bin assignment (PLAZA 5.0)

Genes assigned to this bin (1):
- CARHR031410

MapMan bin: Photosynthesis > calvin cycle > phosphoribulokinase
Identifier: 1.2.11
Parent bin: Photosynthesis > calvin cycle
